Organism: Asparagus officinalis
Source: MapMan bin assignment (PLAZA 5.0)

Genes assigned to this bin (2):
- evm.TU.AsparagusV1_04.1485.V1.1
- evm.TU.AsparagusV1_10.474.V1.1

MapMan bin: Protein biosynthesis > organelle machinery > plastidial ribosome > large ribosomal subunit proteome > component psRPL27
Identifier: 17.7.2.1.23
Parent bin: Protein biosynthesis > organelle machinery > plastidial ribosome > large ribosomal subunit proteome
